Paraburkholderia_fungorum_MAG_03__testmultiplegenomes_RAST_fbamodel_SEED_model (TheMEMOLab/SalmonMicrobialGenomeAtlas_SMGA), a genome-scale metabolic model of Paraburkholderia fungorum: subsystems with one or two reactions
The model file names no subsystems; reactions are grouped by the subsystem or pathway that their identifiers have in BiGG, VMH, KEGG or MetaCyc, so a group may be only a fragment of its pathway.

glycerol-3-phosphate to cytochrome bo oxidase electron transfer
1. sn glycerol 3 phosphate ubiquinone 8 oxidoreductase, EC 1.1.5.3, 1.1.99.5
   Glycerol-3-phosphate + Ubiquinone-8 → Glycerone-phosphate + Ubiquinol-8  (cytosol_0)
   Genes: Paraburkholderia_fungorum_MAG_03__testmultiplegenomes.RAST.CDS.4673
2. anaerobic glycerol 3 phosphate dehydrogenase, EC 1.1.5.3, 1.1.99.5
   Glycerol-3-phosphate + 2-Demethylmenaquinone 8 → Glycerone-phosphate + 2-Demethylmenaquinol 8  (cytosol_0)
   Genes: Paraburkholderia_fungorum_MAG_03__testmultiplegenomes.RAST.CDS.4673

(aminomethyl)phosphonate degradation
1. diphosphate phosphohydrolase, EC 3.6.1.1
   H2O + PPi → 2 Phosphate + H+  (cytosol_0)
   Genes: Paraburkholderia_fungorum_MAG_03__testmultiplegenomes.RAST.CDS.2177

glycerol degradation I
1. glycerol transport in/out via diffusion reversible
   Glycerol [cytosol_0] ⇌ Glycerol [extracellular_0]
   Genes: Paraburkholderia_fungorum_MAG_03__testmultiplegenomes.RAST.CDS.4676

superoxide radicals degradation
1. Superoxide:superoxide oxidoreductase, EC 1.15.1.1
   O2 + H2O2 → 2 H+ + 2 O2-  (cytosol_0)
   Genes: Paraburkholderia_fungorum_MAG_03__testmultiplegenomes.RAST.CDS.2117 or Paraburkholderia_fungorum_MAG_03__testmultiplegenomes.RAST.CDS.6199

Nitrogen metabolism
1. carbonate hydro lyase carbon dioxide forming, EC 4.2.1.1
   H+ + H2CO3 ⇌ H2O + CO2  (cytosol_0)
   Genes: (Paraburkholderia_fungorum_MAG_03__testmultiplegenomes.RAST.CDS.3479 or Paraburkholderia_fungorum_MAG_03__testmultiplegenomes.RAST.CDS.5049 or Paraburkholderia_fungorum_MAG_03__testmultiplegenomes.RAST.CDS.2058) or Paraburkholderia_fungorum_MAG_03__testmultiplegenomes.RAST.CDS.6226
2. carbamate hydro-lyase, EC 3.5.1.110, 4.2.1.104
   2 H+ + Carbamate → CO2 + NH3  (cytosol_0)
   Genes: unknown gene

ATP biosynthesis
1. F1 ATPase, EC 3.6.3.14, 7.1.2.2
   ADP [cytosol_0] + Phosphate [cytosol_0] + 4 H+ [extracellular_0] ⇌ H2O [cytosol_0] + ATP [cytosol_0] + 3 H+ [cytosol_0]
   Genes: Paraburkholderia_fungorum_MAG_03__testmultiplegenomes.RAST.CDS.2899 or Paraburkholderia_fungorum_MAG_03__testmultiplegenomes.RAST.CDS.2898 or (Paraburkholderia_fungorum_MAG_03__testmultiplegenomes.RAST.CDS.2902 and Paraburkholderia_fungorum_MAG_03__testmultiplegenomes.RAST.CDS.2896 and Paraburkholderia_fungorum_MAG_03__testmultiplegenomes.RAST.CDS.2904 and Paraburkholderia_fungorum_MAG_03__testmultiplegenomes.RAST.CDS.2901 and Paraburkholderia_fungorum_MAG_03__testmultiplegenomes.RAST.CDS.2903 and Paraburkholderia_fungorum_MAG_03__testmultiplegenomes.RAST.CDS.2900) or Paraburkholderia_fungorum_MAG_03__testmultiplegenomes.RAST.CDS.2897

Butanoate metabolism
1. Malate NAD plus oxidoreductase decarboxylating, EC 1.1.1.83
   NAD + D-Malate → NADH + CO2 + Pyruvate  (cytosol_0)
   Genes: Paraburkholderia_fungorum_MAG_03__testmultiplegenomes.RAST.CDS.6653 or Paraburkholderia_fungorum_MAG_03__testmultiplegenomes.RAST.CDS.1440
2. Acetoacetate:CoA ligase (AMP-forming), EC 6.2.1.16
   ATP + CoA + Acetoacetate → PPi + AMP + H+ + Acetoacetyl-CoA  (cytosol_0)
   Genes: Paraburkholderia_fungorum_MAG_03__testmultiplegenomes.RAST.CDS.5877 or Paraburkholderia_fungorum_MAG_03__testmultiplegenomes.RAST.CDS.4213 or Paraburkholderia_fungorum_MAG_03__testmultiplegenomes.RAST.CDS.6180 or Paraburkholderia_fungorum_MAG_03__testmultiplegenomes.RAST.CDS.4469 or Paraburkholderia_fungorum_MAG_03__testmultiplegenomes.RAST.CDS.6054 or Paraburkholderia_fungorum_MAG_03__testmultiplegenomes.RAST.CDS.6060 or Paraburkholderia_fungorum_MAG_03__testmultiplegenomes.RAST.CDS.2905 or Paraburkholderia_fungorum_MAG_03__testmultiplegenomes.RAST.CDS.288 or Paraburkholderia_fungorum_MAG_03__testmultiplegenomes.RAST.CDS.853 or Paraburkholderia_fungorum_MAG_03__testmultiplegenomes.RAST.CDS.4140 or Paraburkholderia_fungorum_MAG_03__testmultiplegenomes.RAST.CDS.1167 or Paraburkholderia_fungorum_MAG_03__testmultiplegenomes.RAST.CDS.1429 or Paraburkholderia_fungorum_MAG_03__testmultiplegenomes.RAST.CDS.5309 or Paraburkholderia_fungorum_MAG_03__testmultiplegenomes.RAST.CDS.1620 or Paraburkholderia_fungorum_MAG_03__testmultiplegenomes.RAST.CDS.6064 or Paraburkholderia_fungorum_MAG_03__testmultiplegenomes.RAST.CDS.5264

aerobic respiration I (cytochrome c)
1. dihydronicotinamide adenine dinucleotide coenzyme Q reductase, EC 1.6.5.2, 1.6.5.3, 1.6.5.9
   NADH + H+ + Ubiquinone-8 → NAD + Ubiquinol-8  (cytosol_0)
   Genes: Paraburkholderia_fungorum_MAG_03__testmultiplegenomes.RAST.CDS.4013 or (Paraburkholderia_fungorum_MAG_03__testmultiplegenomes.RAST.CDS.2543 or Paraburkholderia_fungorum_MAG_03__testmultiplegenomes.RAST.CDS.6496 or Paraburkholderia_fungorum_MAG_03__testmultiplegenomes.RAST.CDS.5281 or Paraburkholderia_fungorum_MAG_03__testmultiplegenomes.RAST.CDS.5234) or (Paraburkholderia_fungorum_MAG_03__testmultiplegenomes.RAST.CDS.2051 or Paraburkholderia_fungorum_MAG_03__testmultiplegenomes.RAST.CDS.91 or Paraburkholderia_fungorum_MAG_03__testmultiplegenomes.RAST.CDS.6731)
2. fumarate reductase complex ie FRD involved in anaerobic respiration repressed in aerobic respiration, EC 1.3.5.1, 1.3.99.1
   Succinate + Ubiquinone-8 → Fumarate + Ubiquinol-8  (cytosol_0)
   Genes: (Paraburkholderia_fungorum_MAG_03__testmultiplegenomes.RAST.CDS.6425 and Paraburkholderia_fungorum_MAG_03__testmultiplegenomes.RAST.CDS.6426) or Paraburkholderia_fungorum_MAG_03__testmultiplegenomes.RAST.CDS.6428 or Paraburkholderia_fungorum_MAG_03__testmultiplegenomes.RAST.CDS.6427

pyruvate to cytochrome bo oxidase electron transfer
1. pyruvic cytochrome b1 dehydrogenase, EC 1.2.2.2, 1.2.5.1
   H2O + Pyruvate + Ubiquinone-8 → CO2 + Acetate + Ubiquinol-8  (cytosol_0)
   Genes: Paraburkholderia_fungorum_MAG_03__testmultiplegenomes.RAST.CDS.6276 or Paraburkholderia_fungorum_MAG_03__testmultiplegenomes.RAST.CDS.455

Carbon fixation pathways in prokaryotes
1. Succinate:(acceptor) oxidoreductase, EC 1.3.99.1
   FAD + Succinate + H+ → Fumarate + FADH2  (cytosol_0)
   Genes: Paraburkholderia_fungorum_MAG_03__testmultiplegenomes.RAST.CDS.6426 or Paraburkholderia_fungorum_MAG_03__testmultiplegenomes.RAST.CDS.6425

pentose phosphate pathway (oxidative branch) I
1. D glucose 6 phosphate NADP plus 1 oxidoreductase, EC 1.1.1.363, 1.1.1.49
   NADP + D-glucose-6-phosphate → NADPH + H+ + 6-phospho-D-glucono-1-5-lactone  (cytosol_0)
   Genes: Paraburkholderia_fungorum_MAG_03__testmultiplegenomes.RAST.CDS.5925 or Paraburkholderia_fungorum_MAG_03__testmultiplegenomes.RAST.CDS.2124 or Paraburkholderia_fungorum_MAG_03__testmultiplegenomes.RAST.CDS.5606

methanogenesis from H2 and CO2
1. rxn46184_c0, EC 1.2.7.12
   H2O + Formyl-methanofurans + 2 Oxidizedferredoxin ⇌ CO2 + H+ + Methanofurans + 2 Reducedferredoxin  (cytosol_0)
   Genes: Paraburkholderia_fungorum_MAG_03__testmultiplegenomes.RAST.CDS.3194

Biosynthesis of siderophore group nonribosomal peptides
1. Isochorismate pyruvate-hydrolase, EC 3.3.2.1
   H2O + Isochorismate → Pyruvate + 2,3-Dihydroxy-2,3-dihydrobenzoate  (cytosol_0)
   Genes: Paraburkholderia_fungorum_MAG_03__testmultiplegenomes.RAST.CDS.1493 or Paraburkholderia_fungorum_MAG_03__testmultiplegenomes.RAST.CDS.1495

Caprolactam degradation
1. Cyclohexanone NADPH oxygen oxidoreductase 6 hydroxylating 1 2 lactonizing, EC 1.14.13.22
   NADPH + O2 + H+ + Cyclohexanone → H2O + NADP + 2-Oxepanone  (cytosol_0)
   Genes: Paraburkholderia_fungorum_MAG_03__testmultiplegenomes.RAST.CDS.5567
2. epsilon-Caprolactone lactonohydrolase, EC 3.1.1.-, 3.1.1.17
   H2O + 2-Oxepanone ⇌ H+ + 6-Hydroxyhexanoate  (cytosol_0)
   Genes: Paraburkholderia_fungorum_MAG_03__testmultiplegenomes.RAST.CDS.3793 or Paraburkholderia_fungorum_MAG_03__testmultiplegenomes.RAST.CDS.5555 or Paraburkholderia_fungorum_MAG_03__testmultiplegenomes.RAST.CDS.490

superpathway of (Kdo)2-lipid A biosynthesis
1. D arabinose 5 phosphate aldose ketose isomerase, EC 5.3.1.13
   D-Arabinose5-phosphate ⇌ D-Ribulose5-phosphate  (cytosol_0)
   Genes: Paraburkholderia_fungorum_MAG_03__testmultiplegenomes.RAST.CDS.4907

Lipid A-core biosynthesis (E. coli K-12)
1. heptosyltransferase I (LPS core synthesis), EC 2.4.-.-
   3 H+ + kdo2-lipid a + ADP-L-glycero-D-manno-heptose ⇌ ADP + heptosyl-kdo2-lipidA  (cytosol_0)
   Genes: Paraburkholderia_fungorum_MAG_03__testmultiplegenomes.RAST.CDS.2159
2. heptosyltransferase II (LPS core synthesis), EC 2.-.-.-
   ADP-L-glycero-D-manno-heptose + heptosyl-kdo2-lipidA ⇌ ADP + heptosyl-heptosyl-kdo2-lipidA  (cytosol_0)
   Genes: Paraburkholderia_fungorum_MAG_03__testmultiplegenomes.RAST.CDS.4627

2-deoxy-D-glucose 6-phosphate degradation
1. 2-deoxy-D-gluconate 3-dehydrogenase, EC 1.1.1.125
   NAD + 2-Deoxy-D-gluconate ⇌ NADH + H+ + 3-Dehydro-2-deoxy-D-gluconate  (cytosol_0)
   Genes: Paraburkholderia_fungorum_MAG_03__testmultiplegenomes.RAST.CDS.423

spermine and spermidine degradation I
1. Spermidine acetyltransferase, EC 2.3.1.57
   Acetyl-CoA + Spermidine → CoA + H+ + N1-Acetylspermidine  (cytosol_0)
   Genes: Paraburkholderia_fungorum_MAG_03__testmultiplegenomes.RAST.CDS.4318

poly(ribitol phosphate) wall teichoic acid biosynthesis I (B. subtilis)
1. UDP N acetyl D mannosamine N acetyl beta D glucosaminyldiphosphoundecaprenol beta 1 4 N acetylmannosaminyltransferase, EC 2.4.1.187
   UDP-N-acetyl-D-mannosamine + Undecaprenyl diphospho N-acetyl-glucosamine ⇌ UDP + N-Acetyl-beta-D-mannosaminyl-1,4-N-acetyl-D- glucosaminyldiphosphoundecaprenol  (cytosol_0)
   Genes: Paraburkholderia_fungorum_MAG_03__testmultiplegenomes.RAST.CDS.1108

Cyanoamino acid metabolism
1. (5-Glutamyl)-peptide:amino-acid 5-glutamyltransferase, EC 2.3.2.2
   L-Glutamate + L-3-Cyanoalanine ⇌ H2O + gamma-Glutamyl-beta-cyanoalanine  (cytosol_0)
   Genes: Paraburkholderia_fungorum_MAG_03__testmultiplegenomes.RAST.CDS.3223 or Paraburkholderia_fungorum_MAG_03__testmultiplegenomes.RAST.CDS.4667 or Paraburkholderia_fungorum_MAG_03__testmultiplegenomes.RAST.CDS.505 or Paraburkholderia_fungorum_MAG_03__testmultiplegenomes.RAST.CDS.1682 or Paraburkholderia_fungorum_MAG_03__testmultiplegenomes.RAST.CDS.3814

L-lysine biosynthesis I
1. L Aspartate 4 semialdehyde hydro lyase adding pyruvate and cyclizing, EC 4.2.1.52
   Pyruvate + L-Aspartate4-semialdehyde → 2 H2O + H+ + Dihydrodipicolinate  (cytosol_0)
   Genes: Paraburkholderia_fungorum_MAG_03__testmultiplegenomes.RAST.CDS.6375 or Paraburkholderia_fungorum_MAG_03__testmultiplegenomes.RAST.CDS.1747

catechol degradation to beta-ketoadipate
1. 2,5-Dihydro-5-oxofuran-2-acetate lyase (decyclizing), EC 5.5.1.1
   Muconolactone ⇌ H+ + cis,cis-Muconate  (cytosol_0)
   Genes: Paraburkholderia_fungorum_MAG_03__testmultiplegenomes.RAST.CDS.494

L-idonate degradation
1. D-Gluconate:NADP+ 5-oxidoreductase, EC 1.1.1.69
   NADP + GLCN ⇌ NADPH + H+ + 5-Dehydrogluconate  (cytosol_0)
   Genes: Paraburkholderia_fungorum_MAG_03__testmultiplegenomes.RAST.CDS.6671

choline-O-sulfate degradation
1. Choline sulfate sulfohydrolase, EC 3.1.6.6
   H2O + Choline sulfate → Sulfate + H+ + Choline  (cytosol_0)
   Genes: Paraburkholderia_fungorum_MAG_03__testmultiplegenomes.RAST.CDS.1474

Chloroalkane and chloroalkene degradation
1. Formaldehyde:NAD+ oxidoreductase, EC 1.2.1.46
   H2O + NAD + Formaldehyde ⇌ NADH + Formate + 2 H+  (cytosol_0)
   Genes: Paraburkholderia_fungorum_MAG_03__testmultiplegenomes.RAST.CDS.1458

glycerol degradation V
1. Phosphoenolpyruvate:glycerone phosphotransferase, EC 2.7.1.121
   Phosphoenolpyruvate + Glycerone ⇌ Pyruvate + Glycerone-phosphate  (cytosol_0)
   Genes: Paraburkholderia_fungorum_MAG_03__testmultiplegenomes.RAST.CDS.4943 or Paraburkholderia_fungorum_MAG_03__testmultiplegenomes.RAST.CDS.4977

formaldehyde oxidation II (glutathione-dependent)
1. S-(hydroxymethyl)glutathione:NADP+ oxidoreductase, EC 1.1.1.284
   NADP + S-(Hydroxymethyl)glutathione ⇌ NADPH + H+ + S-Formylglutathione  (cytosol_0)
   Genes: Paraburkholderia_fungorum_MAG_03__testmultiplegenomes.RAST.CDS.1664 or Paraburkholderia_fungorum_MAG_03__testmultiplegenomes.RAST.CDS.6122

heterolactic fermentation
1. rxn11040, EC 1.1.1.343, 1.1.1.44
   NAD + 6-Phospho-D-gluconate → NADH + CO2 + D-Ribulose5-phosphate  (cytosol_0)
   Genes: Paraburkholderia_fungorum_MAG_03__testmultiplegenomes.RAST.CDS.3421 or Paraburkholderia_fungorum_MAG_03__testmultiplegenomes.RAST.CDS.2342

Geraniol degradation
1. 3 hydroxy 3 4 methylpent 3 en 1 ylglutaryl CoA acetate lyase 7 methyl 3 oxooct 6 enoyl CoA forming, EC 4.1.3.26, 4.1.3.4
   3-Hydroxy-3-(4-methylpent-3-en-1-yl)glutaryl-CoA ⇌ Acetate + 7-Methyl-3-oxo-6-octenoyl-CoA  (cytosol_0)
   Genes: Paraburkholderia_fungorum_MAG_03__testmultiplegenomes.RAST.CDS.3923

L-carnitine degradation II
1. Carnitine:NAD+ 3-oxidoreductase, EC 1.1.1.108
   NAD + Carnitine ⇌ NADH + H+ + 3-Dehydrocarnitine  (cytosol_0)
   Genes: Paraburkholderia_fungorum_MAG_03__testmultiplegenomes.RAST.CDS.2418

ophiobolin F biosynthesis
1. geranylgeranyl diphosphate isopentenyl diphosphate transtransferase, EC 2.5.1.81
   Isopentenyldiphosphate + Geranylgeranyl diphosphate → PPi + H+ + pendp  (cytosol_0)
   Genes: Paraburkholderia_fungorum_MAG_03__testmultiplegenomes.RAST.CDS.322

oxalate degradation II
1. formyl-CoA:oxalate CoA-transferase, EC 2.8.3.16
   Oxalate + Formyl-CoA ⇌ Formate + Oxalyl-CoA  (cytosol_0)
   Genes: Paraburkholderia_fungorum_MAG_03__testmultiplegenomes.RAST.CDS.1127 or Paraburkholderia_fungorum_MAG_03__testmultiplegenomes.RAST.CDS.3981

pyruvate fermentation to hexanol (engineered)
1. trans 2 hexenoyl CoA reductase NAD plus, EC 1.3.1.44
   NADH + H+ + (2E)-Hexenoyl-CoA → NAD + Hexanoyl-CoA  (cytosol_0)
   Genes: Paraburkholderia_fungorum_MAG_03__testmultiplegenomes.RAST.CDS.4233

long-chain fatty acid activation
1. acyl coenzyme A ligase, EC 6.2.1.3
   ATP + CoA + ocdca → PPi + AMP + H+ + strcoa  (cytosol_0)
   Genes: Paraburkholderia_fungorum_MAG_03__testmultiplegenomes.RAST.CDS.288 or Paraburkholderia_fungorum_MAG_03__testmultiplegenomes.RAST.CDS.853 or Paraburkholderia_fungorum_MAG_03__testmultiplegenomes.RAST.CDS.4140 or Paraburkholderia_fungorum_MAG_03__testmultiplegenomes.RAST.CDS.1167 or Paraburkholderia_fungorum_MAG_03__testmultiplegenomes.RAST.CDS.1429 or Paraburkholderia_fungorum_MAG_03__testmultiplegenomes.RAST.CDS.5309 or Paraburkholderia_fungorum_MAG_03__testmultiplegenomes.RAST.CDS.1620 or Paraburkholderia_fungorum_MAG_03__testmultiplegenomes.RAST.CDS.6064 or Paraburkholderia_fungorum_MAG_03__testmultiplegenomes.RAST.CDS.5264 or Paraburkholderia_fungorum_MAG_03__testmultiplegenomes.RAST.CDS.5877 or Paraburkholderia_fungorum_MAG_03__testmultiplegenomes.RAST.CDS.4213 or Paraburkholderia_fungorum_MAG_03__testmultiplegenomes.RAST.CDS.6180 or Paraburkholderia_fungorum_MAG_03__testmultiplegenomes.RAST.CDS.4469 or Paraburkholderia_fungorum_MAG_03__testmultiplegenomes.RAST.CDS.6054 or Paraburkholderia_fungorum_MAG_03__testmultiplegenomes.RAST.CDS.6060 or Paraburkholderia_fungorum_MAG_03__testmultiplegenomes.RAST.CDS.2905
2. acyl coenzyme A ligase, EC 6.2.1.3
   ATP + CoA + Myristic acid → PPi + AMP + H+ + Myristoyl-CoA  (cytosol_0)
   Genes: Paraburkholderia_fungorum_MAG_03__testmultiplegenomes.RAST.CDS.6064 or Paraburkholderia_fungorum_MAG_03__testmultiplegenomes.RAST.CDS.5264 or Paraburkholderia_fungorum_MAG_03__testmultiplegenomes.RAST.CDS.1429 or Paraburkholderia_fungorum_MAG_03__testmultiplegenomes.RAST.CDS.5309 or Paraburkholderia_fungorum_MAG_03__testmultiplegenomes.RAST.CDS.1620 or Paraburkholderia_fungorum_MAG_03__testmultiplegenomes.RAST.CDS.4140 or Paraburkholderia_fungorum_MAG_03__testmultiplegenomes.RAST.CDS.1167 or Paraburkholderia_fungorum_MAG_03__testmultiplegenomes.RAST.CDS.288 or Paraburkholderia_fungorum_MAG_03__testmultiplegenomes.RAST.CDS.853 or Paraburkholderia_fungorum_MAG_03__testmultiplegenomes.RAST.CDS.6054 or Paraburkholderia_fungorum_MAG_03__testmultiplegenomes.RAST.CDS.6060 or Paraburkholderia_fungorum_MAG_03__testmultiplegenomes.RAST.CDS.2905 or Paraburkholderia_fungorum_MAG_03__testmultiplegenomes.RAST.CDS.6180 or Paraburkholderia_fungorum_MAG_03__testmultiplegenomes.RAST.CDS.4469 or Paraburkholderia_fungorum_MAG_03__testmultiplegenomes.RAST.CDS.4213 or Paraburkholderia_fungorum_MAG_03__testmultiplegenomes.RAST.CDS.5877

ketogluconate metabolism
1. 5 dehydro D gluconate NADP plus 2 oxidoreductase, EC 1.1.1.-, 1.1.1.215
   NADPH + H+ + 2,5-diketo-D-gluconate ⇌ NADP + 5-Dehydrogluconate  (cytosol_0)
   Genes: Paraburkholderia_fungorum_MAG_03__testmultiplegenomes.RAST.CDS.3117

Styrene degradation
1. AMID5, EC 3.5.1.4
   H2O + Acrylamide → NH3 + Acrylate  (cytosol_0)
   Genes: Paraburkholderia_fungorum_MAG_03__testmultiplegenomes.RAST.CDS.398

trehalose biosynthesis I
1. UDPglucose:D-glucose-6-phosphate 1-alpha-D-glucosyltransferase, EC 2.4.1.15
   UDP-glucose + D-glucose-6-phosphate ⇌ UDP + Trehalose 6-phosphate  (cytosol_0)
   Genes: Paraburkholderia_fungorum_MAG_03__testmultiplegenomes.RAST.CDS.3169 or Paraburkholderia_fungorum_MAG_03__testmultiplegenomes.RAST.CDS.4888

superpathway of histidine, purine, and pyrimidine biosynthesis
1. S dihydroorotate quinone oxidoreductase, EC 1.3.3.1, 1.3.5.2
   S-Dihydroorotate + Ubiquinone-8 → Orotate + Ubiquinol-8  (cytosol_0)
   Genes: Paraburkholderia_fungorum_MAG_03__testmultiplegenomes.RAST.CDS.5405

9-decynoate biosynthesis
1. acyl-[acyl-carrier-protein] synthetase  (n-C10:0), EC 6.2.1.20
   ATP + Decanoate + ACP → PPi + AMP + H+ + Decanoyl-ACP  (cytosol_0)
   Genes: Paraburkholderia_fungorum_MAG_03__testmultiplegenomes.RAST.CDS.1330 or (Paraburkholderia_fungorum_MAG_03__testmultiplegenomes.RAST.CDS.3138 or Paraburkholderia_fungorum_MAG_03__testmultiplegenomes.RAST.CDS.3636 or Paraburkholderia_fungorum_MAG_03__testmultiplegenomes.RAST.CDS.1617 or Paraburkholderia_fungorum_MAG_03__testmultiplegenomes.RAST.CDS.5413 or Paraburkholderia_fungorum_MAG_03__testmultiplegenomes.RAST.CDS.3637)

superpathway of purine nucleotides de novo biosynthesis II
1. glycinamide ribonucleotide transformylase, EC 2.1.2.-
   ATP + Formate + GAR → ADP + Phosphate + H+ + N-Formyl-GAR  (cytosol_0)
   Genes: Paraburkholderia_fungorum_MAG_03__testmultiplegenomes.RAST.CDS.43

beta-alanine biosynthesis II
1. Propanoate:CoA ligase (AMP-forming), EC 6.2.1.1, 6.2.1.17
   ATP + CoA + Propionate → PPi + AMP + H+ + Propionyl-CoA  (cytosol_0)
   Genes: Paraburkholderia_fungorum_MAG_03__testmultiplegenomes.RAST.CDS.1310

superpathway of fucose and rhamnose degradation
1. RXN0-5306, EC 5.1.3.-, 5.1.3.32
   alpha-L-Rhamnose ⇌ beta-L-Rhamnose  (cytosol_0)
   Genes: Paraburkholderia_fungorum_MAG_03__testmultiplegenomes.RAST.CDS.2511

thiamine diphosphate biosynthesis I (E. coli)
1. thiamin phosphate synthase, EC 2.5.1.3
   2 H+ + 4-Amino-2-methyl-5-diphosphomethylpyrimidine + (2R,5Z)-4-methyl-5-[2-(phosphonatooxy)ethylidene]-2,5-dihydro-1,3-thiazole-2-carboxylate → CO2 + PPi + Thiamine phosphate  (cytosol_0)
   Genes: Paraburkholderia_fungorum_MAG_03__testmultiplegenomes.RAST.CDS.3314

thiazole biosynthesis II (aerobic bacteria)
1. thiazole synthase, EC 2.8.1.10
   2 H2O + H+ + (2R,5Z)-4-methyl-5-[2-(phosphonatooxy)ethylidene]-2,5-dihydro-1,3-thiazole-2-carboxylate + C-terminal Gly-Gly residue → 1-deoxy-D-xylulose5-phosphate + Iminoglycine + C-terminal Gly-NH-CH(2)-C(O)SH residue  (cytosol_0)
   Genes: Paraburkholderia_fungorum_MAG_03__testmultiplegenomes.RAST.CDS.3313

bis(guanylyl molybdenum cofactor) biosynthesis
1. rxn41683_c0
   H+ + Molybdopterin + Mo-molybdopterin ⇌ H2O + bis(molybdenum cofactor)  (cytosol_0)
   Genes: Paraburkholderia_fungorum_MAG_03__testmultiplegenomes.RAST.CDS.3122
2. rxn44539_c0, EC 2.7.7.77
   2 GTP + bis(molybdenum cofactor) ⇌ 2 PPi + bis(guanylyl molybdopterin) cofactor  (cytosol_0)
   Genes: Paraburkholderia_fungorum_MAG_03__testmultiplegenomes.RAST.CDS.3122

L-lysine degradation VII
1. RXN-8243
   H2O2 + 2-Oxo-6-aminocaproate → H2O + CO2 + 5-Aminopentanoate  (cytosol_0)
   Genes: unknown gene

cytidylyl molybdenum cofactor biosynthesis
1. molybdenum cofactor cytidylyltransferase, EC 2.7.7.76
   CTP + Mo-molybdopterin ⇌ PPi + MCD  (cytosol_0)
   Genes: Paraburkholderia_fungorum_MAG_03__testmultiplegenomes.RAST.CDS.1082

prenylated FMNH2 biosynthesis
1. rxn46694_c0, EC 2.5.1.129
   FMNH2 + DMAP ⇌ Phosphate + 3,3,4,5-tetramethyl-7-[(2S,3S,4R)-2,3,4-trihydroxy-5-(phosphonatooxy)pentyl]-2,3-dihydro-1H,7H-naphtho[1,8-fg]pteridine-9,11(8H,10H)-dione  (cytosol_0)
   Genes: Paraburkholderia_fungorum_MAG_03__testmultiplegenomes.RAST.CDS.3363 or Paraburkholderia_fungorum_MAG_03__testmultiplegenomes.RAST.CDS.5862

biotin biosynthesis II
1. L-lysine:8-amino-7-oxononanoate aminotransferase, EC 2.6.1.105
   L-Lysine + 8-Amino-7-oxononanoate ⇌ 7-8-Diaminononanoate + Allysine  (cytosol_0)
   Genes: Paraburkholderia_fungorum_MAG_03__testmultiplegenomes.RAST.CDS.3931

guanylyl molybdenum cofactor biosynthesis
1. MobA, EC 2.7.7.77
   GTP + Mo-molybdopterin ⇌ PPi + MGD  (cytosol_0)
   Genes: Paraburkholderia_fungorum_MAG_03__testmultiplegenomes.RAST.CDS.3122

L-lysine degradation V
1. rxn42530_c0
   H2O + O2 + D-Lysine ⇌ NH3 + H2O2 + 2-Oxo-6-aminocaproate  (cytosol_0)
   Genes: Paraburkholderia_fungorum_MAG_03__testmultiplegenomes.RAST.CDS.138

pyruvate fermentation to acetate and lactate I
1. pyruvate:NAD+ 2-oxidoreductase (CoA-acetylating), EC 1.2.1.-, 1.2.1.M10, 1.2.4.1
   NAD + CoA + Pyruvate → NADH + CO2 + Acetyl-CoA  (cytosol_0)
   Genes: Paraburkholderia_fungorum_MAG_03__testmultiplegenomes.RAST.CDS.1876 or Paraburkholderia_fungorum_MAG_03__testmultiplegenomes.RAST.CDS.1874 or Paraburkholderia_fungorum_MAG_03__testmultiplegenomes.RAST.CDS.1875

ethylmalonyl-CoA pathway
1. RXN-8961
   (2R,3S)-beta-methylmalyl-CoA ⇌ Glyoxalate + Propionyl-CoA  (cytosol_0)
   Genes: Paraburkholderia_fungorum_MAG_03__testmultiplegenomes.RAST.CDS.4114

methylerythritol phosphate pathway I
1. rxn43581_c0, EC 1.17.7.3
   H2O + 1-Hydroxy-2-methyl-2-butenyl 4-diphosphate + Oxidized-flavodoxins ⇌ 2 H+ + 2-C-methyl-D-erythritol2-4-cyclodiphosphate + Reduced-flavodoxins  (cytosol_0)
   Genes: Paraburkholderia_fungorum_MAG_03__testmultiplegenomes.RAST.CDS.1739

lipoate biosynthesis and incorporation III (Bacillus)
1. octanoyl:GcvH transferase, EC 2.3.1.181
   Octanoyl-ACP + Gcv-H ⇌ H+ + ACP + N(6)-octanoyl-L-lysine residue  (cytosol_0)
   Genes: Paraburkholderia_fungorum_MAG_03__testmultiplegenomes.RAST.CDS.5005

pyoverdine I biosynthesis
1. rxn42682_c0, EC 1.14.13.195
   NADPH + O2 + Ornithine ⇌ H2O + NADP + (2S)-2-azaniumyl-5-(hydroxyamino)pentanoate  (cytosol_0)
   Genes: Paraburkholderia_fungorum_MAG_03__testmultiplegenomes.RAST.CDS.2828 or Paraburkholderia_fungorum_MAG_03__testmultiplegenomes.RAST.CDS.2828

glycogen degradation I
1. maltodextrin phosphorylase, EC 2.4.1.1
   Phosphate + Maltotetraose → Glucose-1-phosphate + Amylotriose  (cytosol_0)
   Genes: Paraburkholderia_fungorum_MAG_03__testmultiplegenomes.RAST.CDS.2351

iron reduction and absorption
1. Fe2 plus NAD plus oxidoreductase, EC 1.16.1.7
   2 Fe2+ + NAD + H+ → 2 fe3 + NADH  (cytosol_0)
   Genes: unknown gene